Organism: Vibrio qinghaiensis. Proteins placed by automatic annotation (unreviewed entries).

Sub-pathway: FAD from FMN
Step 1 of 1: FAD synthase (EC 2.7.7.2); riboflavin kinase (EC 2.7.1.26). Genes: ribF (CCZ37_03000, A0A223MVL2)
  FMN + ATP + H(+) = FAD + diphosphate [RHEA:17237]
  riboflavin + ATP = FMN + ADP + H(+) [RHEA:14357]

Pathway: FAD biosynthesis (cofactor biosynthesis) in Vibrio qinghaiensis.
